Pyrimidine degradation in Lederbergia lenta NCTC4824

Genome GCF_900478165.1 (Bacilli); 6 of 7 orthologous groups present.

- SsuD, Pyrimidine monooxygenase RutA (COG2141; EC 1.14.99.46): DQN84_RS03925 (WP_066145073.1, 330 aa), DQN84_RS07100 (WP_066137038.1, 459 aa), DQN84_RS10050 (WP_066138116.1, 332 aa), DQN84_RS10155 (WP_066138170.1, 352 aa), DQN84_RS12180 (WP_066139270.1, 352 aa), DQN84_RS19955 (WP_066146494.1, 338 aa)
- PncA, Ureidoacrylate amidohydrolase (COG1335; EC 3.5.1.110): DQN84_RS04310 (WP_066144943.1, 187 aa), DQN84_RS11850 (WP_066139100.1, 183 aa)
- RidA, Enamine deaminase RidA (COG0251; EC 3.5.99.10): DQN84_RS00275 (WP_066146185.1, 124 aa)
- NfnB, Malonic semialdehyde reductase (COG0778; EC 1.1.1.298): DQN84_RS03325 (WP_066142423.1, 184 aa), DQN84_RS20165 (WP_066145759.1, 177 aa)
- RutF, NADH-flavin reductase (COG1853; EC 1.5.1.42): DQN84_RS02195 (WP_066143431.1, 152 aa), DQN84_RS16820 (WP_066141749.1, 198 aa)
- UraA, Xanthine/uracil permease (COG2233): DQN84_RS09645 (WP_066137915.1, 434 aa), DQN84_RS10005 (WP_066140946.1, 436 aa), DQN84_RS11425 (WP_066138877.1, 445 aa), DQN84_RS14170 (WP_066140375.1, 440 aa), DQN84_RS19760 (WP_066143496.1, 423 aa)
Not found in this genome: YdfG (COG4221)
